Organism: Aeriscardovia aeriphila. Proteins placed by automatic annotation (unreviewed entries).

Member: glucose-6-phosphate isomerase (EC 5.3.1.9). Genes: pgi (AEAE_0049, A0A261FC60)
  alpha-D-glucose 6-phosphate = beta-D-fructose 6-phosphate [RHEA:11816]
Member: triose-phosphate isomerase (EC 5.3.1.1). Genes: tpiA (AEAE_0486, A0A261FA80)
  D-glyceraldehyde 3-phosphate = dihydroxyacetone phosphate [RHEA:18585]

Pathway: gluconeogenesis (carbohydrate biosynthesis) in Aeriscardovia aeriphila.
